L-arginine biosynthesis in Actinomadura coerulea

Class: Amino-acid biosynthesis. Proteins placed by automatic annotation (unreviewed entries).

Sub-pathway: N(2)-acetyl-L-ornithine from L-glutamate
Step 1 of 4: amino-acid N-acetyltransferase (EC 2.3.1.1); glutamate N-acetyltransferase (EC 2.3.1.35). Genes: argJ (BKA00_001378, A0A7X0FVH0)
  L-glutamate + acetyl-CoA = N-acetyl-L-glutamate + CoA + H(+) [RHEA:24292]
  N(2)-acetyl-L-ornithine + L-glutamate = N-acetyl-L-glutamate + L-ornithine [RHEA:15349]
Step 2 of 4: acetylglutamate kinase (EC 2.7.2.8). Genes: argB (BKA00_001379, A0A7X0FWJ0)
  N-acetyl-L-glutamate + ATP = N-acetyl-L-glutamyl 5-phosphate + ADP [RHEA:14629]
Step 3 of 4: N-acetyl-gamma-glutamyl-phosphate reductase (EC 1.2.1.38). Genes: argC (BKA00_001377, A0A7X0FVH4), argC (BKA00_003990, A0A7X0G282)
  N-acetyl-L-glutamate 5-semialdehyde + phosphate + NADP(+) = N-acetyl-L-glutamyl 5-phosphate + NADPH + H(+) [RHEA:21588]
Step 4 of 4: acetylornithine transaminase (EC 2.6.1.11). Genes: argD (BKA00_001380, A0A7X0FX46)
  N(2)-acetyl-L-ornithine + 2-oxoglutarate = N-acetyl-L-glutamate 5-semialdehyde + L-glutamate [RHEA:18049]

Sub-pathway: carbamoyl phosphate from bicarbonate
Step 1 of 1: carbamoyl-phosphate synthase (glutamine-hydrolyzing) (EC 6.3.5.5). Genes: carA (BKA00_000651, A0A7X0KWX5)
  hydrogencarbonate + L-glutamine + 2 ATP + H2O = carbamoyl phosphate + L-glutamate + 2 ADP + phosphate + 2 H(+) [RHEA:18633]
  L-glutamine + H2O = L-glutamate + NH4(+) [RHEA:15889]
Step 1 of 1: carbamoyl-phosphate synthase (glutamine-hydrolyzing) (EC 6.3.5.5); carbamoyl-phosphate synthase (ammonia) (EC 6.3.4.16). Genes: carB (BKA00_000652, A0A7X0KWX6)
  hydrogencarbonate + L-glutamine + 2 ATP + H2O = carbamoyl phosphate + L-glutamate + 2 ADP + phosphate + 2 H(+) [RHEA:18633]
  hydrogencarbonate + NH4(+) + 2 ATP = carbamoyl phosphate + 2 ADP + phosphate + 2 H(+) [RHEA:18029]

Sub-pathway: L-arginine from L-ornithine and carbamoyl phosphate
Step 2 of 3: argininosuccinate synthase (EC 6.3.4.5). Genes: argG (BKA00_002296, A0A7X0FX69)
  L-citrulline + L-aspartate + ATP = 2-(N(omega)-L-arginino)succinate + AMP + diphosphate + H(+) [RHEA:10932]
Step 3 of 3: argininosuccinate lyase (EC 4.3.2.1). Genes: argH (BKA00_001383, A0A7X0FVS6)
  2-(N(omega)-L-arginino)succinate = fumarate + L-arginine [RHEA:24020]

Not placed at a step:
Other members. Genes: argR (BKA00_001382, A0A7X0FVI2)
